Organism: Pseudomonas mucidolens. Proteins placed by automatic annotation (unreviewed entries).

Sub-pathway: L-leucine from 3-methyl-2-oxobutanoate
Step 1 of 4: 2-isopropylmalate synthase (EC 2.3.3.13). Genes: leuA (SAMN05216202_3539, A0A1H2NE75)
  3-methyl-2-oxobutanoate + acetyl-CoA + H2O = (2S)-2-isopropylmalate + CoA + H(+) [RHEA:21524]
Step 2 of 4: 3-isopropylmalate dehydratase (EC 4.2.1.33). Genes: leuD (SAMN05216202_1101, A0A1H2M6N7), leuC (SAMN05216202_1100, A0A1H2M6V1)
  (2R,3S)-3-isopropylmalate = (2S)-2-isopropylmalate [RHEA:32287]
Step 3 of 4: 3-isopropylmalate dehydrogenase (EC 1.1.1.85). Genes: leuB (SAMN05216202_1103, A0A1H2M615)
  (2R,3S)-3-isopropylmalate + NAD(+) = 4-methyl-2-oxopentanoate + CO2 + NADH [RHEA:32271]
Step 4 of 4: branched-chain-amino-acid transaminase (EC 2.6.1.42). Genes: SAMN05216202_1361 (A0A1H2MAU8)
  L-valine + 2-oxoglutarate = 3-methyl-2-oxobutanoate + L-glutamate [RHEA:24813]
  L-leucine + 2-oxoglutarate = 4-methyl-2-oxopentanoate + L-glutamate [RHEA:18321]
  L-isoleucine + 2-oxoglutarate = (S)-3-methyl-2-oxopentanoate + L-glutamate [RHEA:24801]

Pathway: L-leucine biosynthesis (amino-acid biosynthesis) in Pseudomonas mucidolens.
